CDP-diacylglycerol biosynthesis in Brevundimonas naejangsanensis

Class: Phospholipid metabolism. Proteins placed by automatic annotation (unreviewed entries).

Sub-pathway: CDP-diacylglycerol from sn-glycerol 3-phosphate
Step 3 of 3: phosphatidate cytidylyltransferase (EC 2.7.7.41). Genes: DA69_03925 (A0A172Y416), D8I30_13615 (A0A494RMT3)
  a 1,2-diacyl-sn-glycero-3-phosphate + CTP + H(+) = a CDP-1,2-diacyl-sn-glycerol + diphosphate [RHEA:16229]
